Predicted complex IL10RB-OR10H2
Organism: Homo sapiens
Complex Portal accession: CPX-13684

Components:
OR10H2 (Olfactory receptor 10H2, UniProt O60403)
IL10RB (Interleukin-10 receptor subunit beta, UniProt Q08334)

hu.MAP: huMAP3_06151.1
Evidence: machine learning method evidence used in automatic assertion (ECO:0008004)